Ascorbate and aldarate metabolism - Puntigrus tetrazona (Sumatra barb)
KEGG pathway ptet00053
Organism: Puntigrus tetrazona (Sumatra barb) (Eukaryotes > Animals > Fishes > Cypriniformes)
The steps and any description are KEGG's general ones. This genome's genes are matched to them by orthology.
Class: Metabolism > Carbohydrate metabolism

Ascorbate biosynthesis, animals, glucose-1P => ascorbate (module M00129, partly present)
1. D-Glucose 1-phosphate => UDP-glucose. UTP + D-Glucose 1-phosphate <=> Diphosphate + UDP-glucose (R00289, EC 2.7.7.9). Catalysed by UTP--glucose-1-phosphate uridylyltransferase: ugp2a (122345635), ugp2b (122361920).
2. UDP-glucose => UDP-glucuronate. UDP-glucose + H2O + 2 NAD+ <=> UDP-glucuronate + 2 NADH + 2 H+ (R00286, EC 1.1.1.22). Catalysed by UDPglucose 6-dehydrogenase: ugdh (122348383).
3. UDP-glucuronate <=> beta-D-Glucuronoside. UDP-glucuronate + ROH <=> UDP + beta-D-Glucuronoside (R01383, EC 2.4.1.17). Catalysed by glucuronosyltransferase: 122329753, 122330725, 122330726, ugt5a1 (122330727), 122330729, 122330730, 122345389, 122345390, 122345391, 122345394, 122346185, 122346971, 122346986, ugt5g1 (122348506), ugt5e1 (122350443), 122351877, 122351878, 122351879, 122351880, 122351881, ugt5g2 (122352924), ugt5d1 (122353230), 122353598, 122353606, 122354577, ugt5f1 (122362572).
4. beta-D-Glucuronoside => D-Glucuronate. H2O + beta-D-Glucuronoside <=> D-Glucuronate + Alcohol (R01478, EC 3.2.1.31). Catalysed by beta-glucuronidase: gusb (122344902); klotho: kl (122352952).
5. D-Glucuronate <=> L-Gulonate. L-Gulonate + NADP+ <=> D-Glucuronate + NADPH + H+ (R01481, EC 1.1.1.2). Catalysed by alcohol dehydrogenase (NADP+): akr1a1a (122345301), akr1a1b (122347475).
6. L-Gulonate <=> L-Gulono-1,4-lactone. L-Gulono-1,4-lactone + H2O <=> L-Gulonate (R02933, EC 3.1.1.17). Catalysed by gluconolactonase: rgn (122346722).
7. L-Gulono-1,4-lactone => Ascorbate. Reaction R03184 then R00647 or R10053. No gene is listed for this step.

UDP-GlcA biosynthesis, myo-inositol => GlcA => UDP-GlcA (module M00994, partly present)
1. myo-Inositol => D-Glucuronate. myo-Inositol + Oxygen <=> D-Glucuronate + H2O (R01184, EC 1.13.99.1). Catalysed by inositol oxygenase: miox (122363129).
2. D-Glucuronate <=> D-Glucuronate 1-phosphate. ATP + D-Glucuronate <=> ADP + D-Glucuronate 1-phosphate (R01476, EC 2.7.1.43). Catalysed by glucuronokinase: 122359162.
3. D-Glucuronate 1-phosphate => UDP-glucuronate. Reaction R01381. No gene is listed for this step.

Further reactions
  UDP-glucuronate => D-Glucuronate. UDP-glucuronate + H2O <=> UDP + D-Glucuronate (R08615, EC 2.4.1.17). Catalysed by glucuronosyltransferase: 122329753, 122330725, 122330726, ugt5a1, 122330729, 122330730, 122345389, 122345390, 122345391, 122345394, 122346185, 122346971, 122346986, ugt5g1, ugt5e1, 122351877, 122351878, 122351879, 122351880, 122351881, ugt5g2, ugt5d1, 122353598, 122353606, 122354577, ugt5f1.
  D-Glucuronolactone <=> D-Glucarate. D-Glucuronolactone + NAD+ + 2 H2O <=> D-Glucarate + NADH + H+ (R02957, EC 1.2.1.3). Catalysed by aldehyde dehydrogenase (NAD+): aldh3a2b (122326464), aldh16a1 (122333938), 122345447, aldh3a2a (122359080), aldh3a1 (122359081); aldehyde dehydrogenase family 9 member A1: 122350862, aldh9a1b (122360208); aldehyde dehydrogenase family 7 member A1: aldh7a1 (122353064).
  2,5-Dioxopentanoate <=> 2-Oxoglutarate. 2,5-Dioxopentanoate + NADP+ + H2O <=> 2-Oxoglutarate + NADPH + H+ (R00264, EC 1.2.1.3). Catalysed by aldehyde dehydrogenase (NAD+): aldh3a2b, aldh16a1, 122345447, aldh3a2a, aldh3a1.
